# Cell wall organisation > hemicellulose > mixed-linked glucan > D-glucan synthase (CSLF)

Organism: Oryza sativa Japonica Group
Source: MapMan bin assignment (MapMan store resource 541)

Genes assigned to this bin (7):
- LOC107276327 (putative mixed-linked glucan synthase 1)
- LOC4343552 (probable mixed-linked glucan synthase 8)
- LOC4343553 (mixed-linked glucan synthase 2-like)
- LOC4343551 (probable mixed-linked glucan synthase 9)
- LOC4344719 (probable mixed-linked glucan synthase 6)
- LOC4343555 (probable mixed-linked glucan synthase 3)
- LOC4343554 (mixed-linked glucan synthase 4)

Identifier: 21.2.4.1
Parent bin: Cell wall organisation > hemicellulose > mixed-linked glucan
